D-alanine biosynthesis in Desmonostoc muscorum LEGE 12446

Class: Amino-acid biosynthesis. Proteins placed by automatic annotation (unreviewed entries).

Sub-pathway: D-alanine from L-alanine
Step 1 of 1: alanine racemase (EC 5.1.1.1). Genes: IQ276_24950 (A0A8J6ZYD5)
  L-alanine = D-alanine [RHEA:20249]
